EMBL GEMs Lacunisphaera limnophila IG16b: Valine, leucine, and isoleucine metabolism
Organism: Lacunisphaera limnophila IG16b
15 reactions and 14 genes.
The model file names no subsystems; reactions are grouped by the subsystem or pathway that their identifiers have in BiGG, VMH, KEGG or MetaCyc, so a group may be only a fragment of its pathway.

1. Acetolactate synthase, EC 2.2.1.6
   H+ + 2 Pyruvate → (S)-2-Acetolactate + CO2  (cytosol)
   Genes: (WP_069961136.1 and WP_083270446.1) or (WP_069963416.1 and WP_083270446.1)

2. Ketol-acid reductoisomerase (2,3-dihydroxy-3-methylbutanoate), EC 1.1.1.86
   (R)-2,3-Dihydroxy-3-methylbutanoate + NADP+ ⇌ (S)-2-Acetolactate + H+ + NADPH  (cytosol)
   Genes: WP_069963415.1

3. Dihydroxy-acid dehydratase (2,3-dihydroxy-3-methylbutanoate), EC 4.2.1.9
   (R)-2,3-Dihydroxy-3-methylbutanoate → 3-Methyl-2-oxobutanoate + H2O  (cytosol)
   Genes: WP_069963417.1 or WP_069963676.1 or WP_099093293.1

4. 2-isopropylmalate synthase, EC 2.3.3.13
   3-Methyl-2-oxobutanoate + Acetyl-CoA + H2O → 3-Carboxy-3-hydroxy-4-methylpentanoate + CoA + H+  (cytosol)
   Genes: WP_069963412.1 or WP_069963413.1

5. 2-isopropylmalate hydratase, EC 4.2.1.33
   2-Isopropylmaleate + H2O ⇌ 3-Carboxy-3-hydroxy-4-methylpentanoate  (cytosol)
   Genes: WP_069962125.1 and WP_069962126.1

6. Valine transaminase, EC 2.6.1.6
   2-Oxoglutarate + L-Valine ⇌ 3-Methyl-2-oxobutanoate + L-Glutamate  (cytosol)
   Genes: WP_069963751.1

7. Isoleucine transaminase, EC 2.6.1.42
   2-Oxoglutarate + L-Isoleucine ⇌ (S)-3-Methyl-2-oxopentanoate + L-Glutamate  (cytosol)
   Genes: WP_069963751.1

8. Leucine transaminase, EC 2.6.1.67
   2-Oxoglutarate + L-Leucine ⇌ 4-Methyl-2-oxopentanoate + L-Glutamate  (cytosol)
   Genes: WP_069963751.1

9. 3-isopropylmalate dehydrogenase, EC 1.1.1.85
   3-Carboxy-2-hydroxy-4-methylpentanoate + NAD+ → 3-Carboxy-4-methyl-2-oxopentanoate + H+ + NADH  (cytosol)

10. 2-Oxo-4-methyl-3-carboxypentanoate decarboxylation, EC 1.1.1.85
   3-Carboxy-4-methyl-2-oxopentanoate + H+ → 4-Methyl-2-oxopentanoate + CO2  (cytosol)
   Genes: none (spontaneous)

11. 3-isopropylmalate dehydratase, EC 4.2.1.33
   3-Carboxy-2-hydroxy-4-methylpentanoate ⇌ 2-Isopropylmaleate + H2O  (cytosol)
   Genes: WP_069962125.1 and WP_069962126.1

12. L-threonine deaminase, EC 4.3.1.19
   L-Threonine → 2-Oxobutanoate + Ammonium  (cytosol)
   Genes: WP_069961383.1 or WP_069963686.1

13. 2-aceto-2-hydroxybutanoate synthase, EC 2.2.1.6
   2-Oxobutanoate + H+ + Pyruvate → (S)-2-Aceto-2-hydroxybutanoate + CO2  (cytosol)
   Genes: (WP_069961136.1 and WP_083270446.1) or (WP_069963416.1 and WP_083270446.1)

14. Ketol-acid reductoisomerase (2-Acetolactate), EC 1.1.1.86
   (S)-2-Aceto-2-hydroxybutanoate + H+ + NADPH ⇌ (R)-2,3-Dihydroxy-3-methylpentanoate + NADP+  (cytosol)
   Genes: WP_069963415.1

15. Dihydroxy-acid dehydratase (2,3-dihydroxy-3-methylpentanoate), EC 4.2.1.9
   (R)-2,3-Dihydroxy-3-methylpentanoate → (S)-3-Methyl-2-oxopentanoate + H2O  (cytosol)
   Genes: WP_069963417.1 or WP_069963676.1 or WP_099093293.1

Genes: WP_069961136.1, WP_083270446.1, WP_069963416.1, WP_069963417.1, WP_069963676.1, WP_099093293.1, WP_069963751.1, WP_069962125.1, WP_069962126.1, WP_069963412.1, WP_069963413.1, WP_069963415.1, WP_069961383.1, WP_069963686.1